Organism: Brassica oleracea
Source: MapMan bin assignment (PLAZA 5.0)

Genes assigned to this bin (2):
- BolC6t40206H
- BolC9t56640H

MapMan bin: Protein homeostasis > autophagy > nucleation complexes > complex-I component ATG14
Identifier: 19.3.2.5
Parent bin: Protein homeostasis > autophagy > nucleation complexes
